One subsystem of EMBL GEMs Croceicoccus mobilis Ery22, a genome-scale metabolic model of Croceicoccus mobilis Ery22: 3 reactions and 4 genes.
The model file names no subsystems; reactions are grouped by the subsystem or pathway that their identifiers have in BiGG, VMH, KEGG or MetaCyc, so a group may be only a fragment of its pathway.

1. Glutamine synthetase, EC 6.3.1.2
   ATP + L-Glutamate + Ammonium → ADP + L-Glutamine + H+ + Phosphate  (cytosol)
   Genes: WP_066772397.1

2. Glutamate synthase (NADPH), EC 1.4.1.13
   2-Oxoglutarate + L-Glutamine + H+ + NADPH → 2 L-Glutamate + NADP+  (cytosol)
   Genes: WP_066774410.1 and WP_066774412.1

3. Glutamate dehydrogenase  NAD, EC 1.4.1.4
   L-Glutamate + H2O + NAD+ → 2-Oxoglutarate + H+ + NADH + Ammonium  (cytosol)
   Genes: WP_066772710.1

Subsystem: Glutamate metabolism